Organism: Cucumis sativus L.
Source: MapMan bin assignment (PLAZA 5.0)

Genes assigned to this bin (1):
- CsaV3_3G004790

MapMan bin: Cellular respiration > oxidative phosphorylation > cytochrome c > CCM cytochrome c maturation system (system I) > CcmABC complex > ATP-binding component CcmA
Identifier: 2.4.4.2.1.1
Parent bin: Cellular respiration > oxidative phosphorylation > cytochrome c > CCM cytochrome c maturation system (system I) > CcmABC complex
